MapMan bin: Multi-process regulation > SnRK1-kinase regulatory system > SnRK1 protein kinase complex
Species: Malus domestica
Database: MapMan bin assignment (PLAZA 5.0)
Identifier: 27.3.1
Parent bin: Multi-process regulation > SnRK1-kinase regulatory system
Child terms with annotated genes: Multi-process regulation > SnRK1-kinase regulatory system > SnRK1 protein kinase complex > catalytic subunit alpha (2); Multi-process regulation > SnRK1-kinase regulatory system > SnRK1 protein kinase complex > regulatory subunit beta (6); Multi-process regulation > SnRK1-kinase regulatory system > SnRK1 protein kinase complex > regulatory subunit gamma (5); Multi-process regulation > SnRK1-kinase regulatory system > SnRK1 protein kinase complex > regulatory subunit betagamma (4)

Multi-process regulation > SnRK1-kinase regulatory system > SnRK1 protein kinase complex > catalytic subunit alpha (2):
- MD09G1056200
- MD17G1053700

Multi-process regulation > SnRK1-kinase regulatory system > SnRK1 protein kinase complex > regulatory subunit beta (6):
- MD05G1360800
- MD03G1124800
- MD09G1126700
- MD11G1141500
- MD17G1117000
- MD10G1338400

Multi-process regulation > SnRK1-kinase regulatory system > SnRK1 protein kinase complex > regulatory subunit gamma (5):
MD13G1077700, MD06G1142700, MD13G1077800, MD16G1077600, MD14G1157900

Multi-process regulation > SnRK1-kinase regulatory system > SnRK1 protein kinase complex > regulatory subunit betagamma (4):
- MD16G1172400
- MD13G1170700
- MD04G1203600
- MD12G1217400
